Organism: Hevea brasiliensis. Proteins placed by automatic annotation (unreviewed entries).

Sub-pathway: dUMP from dCTP (dUTP route)
Step 2 of 2: dUTP diphosphatase (EC 3.6.1.23). Genes: GH714_005954 (A0A6A6LI11), GH714_015228 (A0A6A6NHD3), GH714_015289 (A0A6A6NHG3)
  dUTP + H2O = dUMP + diphosphate + H(+) [RHEA:10248]

Not placed at a step:
Other members. Genes: GH714_044118 (A0A6A6K292)

Pathway: dUMP biosynthesis (pyrimidine metabolism) in Hevea brasiliensis.
